MapMan bin: RNA processing > RNA export > receptor-mediated nuclear transport > RNA Cap-Binding Complex (CBC)
Species: Zea mays
Database: MapMan bin assignment (MapMan store resource 537)
Identifier: 16.3.1.3
Parent bin: RNA processing > RNA export > receptor-mediated nuclear transport
Child terms with annotated genes: RNA processing > RNA export > receptor-mediated nuclear transport > RNA Cap-Binding Complex (CBC) > component CBP80 (1); RNA processing > RNA export > receptor-mediated nuclear transport > RNA Cap-Binding Complex (CBC) > component CBP20 (1)

RNA processing > RNA export > receptor-mediated nuclear transport > RNA Cap-Binding Complex (CBC) > component CBP80 (1):
- LOC100384700 (nuclear cap-binding protein subunit 1)

RNA processing > RNA export > receptor-mediated nuclear transport > RNA Cap-Binding Complex (CBC) > component CBP20 (1):
LOC100283725
